Pathway: Protein processing in endoplasmic reticulum - Kribbella flavida
KEGG pathway kfl04141
Organism: Kribbella flavida (Prokaryotes > Bacteria > Actinomycetota > Kribbella)
The steps and any description are KEGG's general ones. This genome's genes are matched to them by orthology.
Class: Genetic Information Processing > Folding, sorting and degradation

The endoplasmic reticulum (ER) is a subcellular organelle where proteins are folded with the help of lumenal chaperones. Newly synthesized peptides enter the ER via the sec61 pore and are glycosylated. Correctly folded proteins are packaged into transport vesicles that shuttle them to the Golgi complex. Misfolded proteins are retained within the ER lumen in complex with molecular chaperones. Proteins that are terminally misfolded bind to BiP and are directed toward degradation through the proteasome in a process called ER-associated degradation (ERAD). Accumulation of misfolded proteins in the ER causes ER stress and activates a signaling pathway called the unfolded protein response (UPR). In certain severe situations, however, the protective mechanisms activated by the UPR are not sufficient to restore normal ER function and cells die by apoptosis.

Genes
- Kfla_6005: ATP-binding region ATPase domain protein [K04079]
- Kfla_0740: heat shock protein Hsp20 [K13993]
- Kfla_1911: heat shock protein Hsp20 [K13993]
- Kfla_3986: heat shock protein Hsp20 [K13993]
